D-alanine biosynthesis in Saliniradius amylolyticus

Class: Amino-acid biosynthesis. Proteins placed by automatic annotation (unreviewed entries).

Sub-pathway: D-alanine from L-alanine
Step 1 of 1: alanine racemase (EC 5.1.1.1). Genes: HMF8227_02382 (A0A2S2E5A0)
  L-alanine = D-alanine [RHEA:20249]
